A KEGG organism pathway
Organism: Actinomyces respiraculi (Prokaryotes > Bacteria > Actinomycetota > Actinomyces)
The steps and any description are KEGG's general ones. This genome's genes are matched to them by orthology.

[Reactions]
  Phosphatidate => CDP-diacylglycerol. CTP + Phosphatidate <=> Diphosphate + CDP-diacylglycerol (R01799, EC 2.7.7.41). Catalysed by phosphatidate cytidylyltransferase: ID810_04780.
  1,2-Diacyl-sn-glycerol => Phosphatidate. ATP + 1,2-Diacyl-sn-glycerol <=> ADP + Phosphatidate (R02240, EC 2.7.1.107). Catalysed by diacylglycerol kinase (ATP): ID810_06260.
  sn-Glycero-3-phosphocholine => sn-Glycerol 3-phosphate + Choline. sn-Glycero-3-phosphocholine + H2O <=> Choline + sn-Glycerol 3-phosphate (R01030, EC 3.1.4.46). Catalysed by glycerophosphoryl diester phosphodiesterase: ID810_00950, ID810_02755.
  sn-Glycerol 3-phosphate <=> Glycerone phosphate. sn-Glycerol 3-phosphate + NAD+ <=> Glycerone phosphate + NADH + H+ (R00842, EC 1.1.1.94). Catalysed by glycerol-3-phosphate dehydrogenase (NAD(P)+): ID810_08015.
  1-Acyl-sn-glycerol 3-phosphate => Phosphatidate. Phosphatidate + CoA <=> 1-Acyl-sn-glycerol 3-phosphate + Acyl-CoA (R02241, EC 2.3.1.51). Catalysed by 1-acyl-sn-glycerol-3-phosphate acyltransferase: ID810_06940.
  sn-Glycerol 3-phosphate <=> Glycerone phosphate. sn-Glycerol 3-phosphate + NADP+ <=> Glycerone phosphate + NADPH + H+ (R00844, EC 1.1.1.94). Catalysed by glycerol-3-phosphate dehydrogenase (NAD(P)+): ID810_08015.
  sn-Glycerol 3-phosphate <=> Glycerone phosphate. sn-Glycerol 3-phosphate + FAD <=> Glycerone phosphate + FADH2 (R00848, EC 1.1.5.3). Catalysed by glycerol-3-phosphate dehydrogenase: ID810_10220.
  sn-Glycerol 3-phosphate => CDP-glycerol. CTP + sn-Glycerol 3-phosphate <=> Diphosphate + CDP-glycerol (R00856, EC 2.7.7.39). Catalysed by glycerol-3-phosphate cytidylyltransferase: tagD (ID810_03770).
  sn-Glycero-3-phosphoethanolamine => Ethanolamine + sn-Glycerol 3-phosphate. sn-Glycero-3-phosphoethanolamine + H2O <=> Ethanolamine + sn-Glycerol 3-phosphate (R01470, EC 3.1.4.46). Catalysed by glycerophosphoryl diester phosphodiesterase: ID810_00950, ID810_02755.
  CDP-diacylglycerol => Phosphatidylglycerophosphate. CDP-diacylglycerol + sn-Glycerol 3-phosphate <=> CMP + Phosphatidylglycerophosphate (R01801, EC 2.7.8.5). Catalysed by CDP-diacylglycerol---glycerol-3-phosphate 3-phosphatidyltransferase: pgsA (ID810_08370).
  Phosphatidylglycerol => Cardiolipin. 2 Phosphatidylglycerol <=> Cardiolipin + Glycerol (R07390, EC 2.7.8.-). Catalysed by cardiolipin synthase A/B: ID810_10980.
  CDP-diacylglycerol => Phosphatidylcholine. CDP-diacylglycerol + Choline <=> CMP + Phosphatidylcholine (R05794, EC 2.7.8.24). Catalysed by phosphatidylcholine synthase: ID810_10710.

Name of this pathway: Glycerophospholipid metabolism - Actinomyces respiraculi
KEGG pathway arep00564
Class: Metabolism > Lipid metabolism
